Organism: Pseudoalteromonas caenipelagi. Proteins placed by automatic annotation (unreviewed entries).

Sub-pathway: UDP-N-acetyl-alpha-D-glucosamine from N-acetyl-alpha-D-glucosamine 1-phosphate
Step 1 of 1: UDP-N-acetylglucosamine diphosphorylase (EC 2.7.7.23); glucosamine-1-phosphate N-acetyltransferase (EC 2.3.1.157). Genes: glmU (HG263_12295, A0A849VEW0)
  N-acetyl-alpha-D-glucosamine 1-phosphate + UTP + H(+) = UDP-N-acetyl-alpha-D-glucosamine + diphosphate [RHEA:13509]
  alpha-D-glucosamine 1-phosphate + acetyl-CoA = N-acetyl-alpha-D-glucosamine 1-phosphate + CoA + H(+) [RHEA:13725]

Pathway: UDP-N-acetyl-alpha-D-glucosamine biosynthesis (nucleotide-sugar biosynthesis) in Pseudoalteromonas caenipelagi.
